Fructose and mannose metabolism - Undibacterium sp. KW1
KEGG pathway und00051
Organism: Undibacterium sp. KW1 (Prokaryotes > Bacteria > Betaproteobacteria > Undibacterium)
Genes are placed on KEGG's reference pathway by orthology. The organism may not use every step.
Only part of this genome's gene assignments is listed here.
Class: Metabolism > Carbohydrate metabolism

[GDP-Man biosynthesis, Fru-6P => GDP-Man (module M01000, complete in this genome)]
(1) D-Fructose 6-phosphate <=> D-Mannose 6-phosphate. D-Mannose 6-phosphate <=> D-Fructose 6-phosphate (R00772, EC 5.3.1.8). Catalysed by mannose-1-phosphate guanylyltransferase / mannose-6-phosphate isomerase: UNDKW_5282.
(2) D-Mannose 6-phosphate <=> D-Mannose 1-phosphate (R01818, EC 5.4.2.8). Catalysed by phosphomannomutase / phosphoglucomutase: UNDKW_4622.
(3) D-Mannose 1-phosphate => GDP-mannose. GTP + D-Mannose 1-phosphate <=> Diphosphate + GDP-mannose (R00885, EC 2.7.7.13). Catalysed by mannose-1-phosphate guanylyltransferase / mannose-6-phosphate isomerase: UNDKW_5282.

[GDP-6-deoxy-Tal biosynthesis, GDP-Man => GDP-6-deoxy-Tal (module M01019, complete in this genome)]
(1) GDP-mannose => GDP-4-dehydro-6-deoxy-D-mannose. GDP-mannose <=> GDP-4-dehydro-6-deoxy-D-mannose + H2O (R00888, EC 4.2.1.47). Catalysed by GDPmannose 4,6-dehydratase: gmd (UNDKW_5288).
(2) GDP-4-dehydro-6-deoxy-D-mannose => GDP-6-deoxy-D-talose. GDP-6-deoxy-D-talose + NAD+ <=> GDP-4-dehydro-6-deoxy-D-mannose + NADH + H+ (R03396, EC 1.1.1.135). Catalysed by GDP-6-deoxy-D-talose 4-dehydrogenase: UNDKW_5287. Alternatively: GDP-6-deoxy-D-talose + NADP+ <=> GDP-4-dehydro-6-deoxy-D-mannose + NADPH + H+ (R03398, EC 1.1.1.135). Catalysed by GDP-6-deoxy-D-talose 4-dehydrogenase: UNDKW_5287.

[Further reactions]
- D-Fructose 6-phosphate => D-Fructose 1,6-bisphosphate. ATP + D-Fructose 6-phosphate <=> ADP + D-Fructose 1,6-bisphosphate (R00756, EC 2.7.1.11). Catalysed by ATP-dependent phosphofructokinase / diphosphate-dependent phosphofructokinase: UNDKW_0387.
- D-Fructose 1,6-bisphosphate => D-Fructose 6-phosphate. D-Fructose 1,6-bisphosphate + H2O <=> D-Fructose 6-phosphate + Orthophosphate (R00762, EC 3.1.3.11). Catalysed by fructose-1,6-bisphosphatase I: fbp (UNDKW_3250).
- D-Fructose 6-phosphate <=> D-Fructose 1,6-bisphosphate. Diphosphate + D-Fructose 6-phosphate <=> Orthophosphate + D-Fructose 1,6-bisphosphate (R00764, EC 2.7.1.90). Catalysed by ATP-dependent phosphofructokinase / diphosphate-dependent phosphofructokinase: UNDKW_0387.
- D-Fructose 1,6-bisphosphate <=> D-Glyceraldehyde 3-phosphate. D-Fructose 1,6-bisphosphate <=> Glycerone phosphate + D-Glyceraldehyde 3-phosphate (R01068, EC 4.1.2.13). Catalysed by fructose-bisphosphate aldolase, class II: cbbA (UNDKW_3795).
- D-Glyceraldehyde 3-phosphate <=> Glycerone phosphate (R01015, EC 5.3.1.1). Catalysed by triosephosphate isomerase (TIM): tpiA (UNDKW_3021).
- D-Fructose 1-phosphate <=> Glycerone phosphate + D-Glyceraldehyde (R02568, EC 4.1.2.13). Catalysed by fructose-bisphosphate aldolase, class II: cbbA.
- D-Mannose => D-Mannose 6-phosphate. Protein N(pi)-phospho-L-histidine + D-Mannose <=> Protein histidine + D-Mannose 6-phosphate (R02630, EC 2.7.1.191). Catalysed by mannose PTS system EIIA component: UNDKW_5302.
- L-Rhamnose <=> L-Rhamnulose (R02437, EC 5.3.1.14). Catalysed by L-rhamnose isomerase / sugar isomerase: UNDKW_2590.

[Modules complete in this genome]
- GDP-Man biosynthesis, Fru-6P => GDP-Man (M01000)
- GDP-6-deoxy-Tal biosynthesis, GDP-Man => GDP-6-deoxy-Tal (M01019)
